UDP-alpha-D-glucuronate biosynthesis in Arachnia propionica

Class: Nucleotide-sugar biosynthesis. Proteins placed by automatic annotation (unreviewed entries).

Sub-pathway: UDP-alpha-D-glucuronate from UDP-alpha-D-glucose
Step 1 of 1: UDP-glucose 6-dehydrogenase (EC 1.1.1.22). Genes: tuaD_1 (NCTC12967_00197, A0A3S4ZHU6), tuaD_2 (NCTC12967_02614, A0A3S5ESV3)
  UDP-alpha-D-glucose + 2 NAD(+) + H2O = UDP-alpha-D-glucuronate + 2 NADH + 3 H(+) [RHEA:23596]
